# External stimuli response > salinity > SOS (Salt Overly Sensitive) signalling pathway > SOS3-SOS2 signalling

Organism: Oryza sativa Japonica Group
Source: MapMan bin assignment (MapMan store resource 541)

External stimuli response > salinity > SOS (Salt Overly Sensitive) signalling pathway > SOS3-SOS2 signalling > calcium-dependent SOS2 activator (SOS3) (2):
- LOC107276173 (calcineurin B-like protein 8)
- LOC107276277 (calcineurin B-like protein 7)

External stimuli response > salinity > SOS (Salt Overly Sensitive) signalling pathway > SOS3-SOS2 signalling > protein kinase (SOS2) (2):
- LOC4326419 (CBL-interacting protein kinase 8-like)
- LOC4341477 (CBL-interacting protein kinase 24-like)

External stimuli response > salinity > SOS (Salt Overly Sensitive) signalling pathway > SOS3-SOS2 signalling > calcium-dependent regulatory protein (SCaBP8/CBL10) (2):
LOC4325933 LOC9269084

Identifier: 26.6.1.1
Parent bin: External stimuli response > salinity > SOS (Salt Overly Sensitive) signalling pathway
Child terms with annotated genes: External stimuli response > salinity > SOS (Salt Overly Sensitive) signalling pathway > SOS3-SOS2 signalling > calcium-dependent SOS2 activator (SOS3) (2); External stimuli response > salinity > SOS (Salt Overly Sensitive) signalling pathway > SOS3-SOS2 signalling > protein kinase (SOS2) (2); External stimuli response > salinity > SOS (Salt Overly Sensitive) signalling pathway > SOS3-SOS2 signalling > calcium-dependent regulatory protein (SCaBP8/CBL10) (2)
